FMN biosynthesis in Desulfobotulus alkaliphilus

Class: Cofactor biosynthesis. Proteins placed by automatic annotation (unreviewed entries).

Sub-pathway: FMN from riboflavin (ATP route)
Step 1 of 1: riboflavin kinase (EC 2.7.1.26); FAD synthase (EC 2.7.7.2). Genes: LZ24_02007 (A0A562RQ45)
  riboflavin + ATP = FMN + ADP + H(+) [RHEA:14357]
  FMN + ATP + H(+) = FAD + diphosphate [RHEA:17237]
